Biotin biosynthesis in Mycolicibacterium parafortuitum

Class: Cofactor biosynthesis. Proteins placed by automatic annotation (unreviewed entries).

Sub-pathway: 7,8-diaminononanoate from 8-amino-7-oxononanoate (SAM route)
Step 1 of 1: adenosylmethionine--8-amino-7-oxononanoate transaminase (EC 2.6.1.62). Genes: bioA (MPP7335_03664, A0A375YL68)
  (8S)-8-amino-7-oxononanoate + S-adenosyl-L-methionine = S-adenosyl-4-methylsulfanyl-2-oxobutanoate + (7R,8S)-7,8-diammoniononanoate [RHEA:16861]

Sub-pathway: biotin from 7,8-diaminononanoate
Step 1 of 2: dethiobiotin synthase (EC 6.3.3.3). Genes: bioD (MPP7335_03666, A0A375YLA1)
  (7R,8S)-7,8-diammoniononanoate + CO2 + ATP = (4R,5S)-dethiobiotin + ADP + phosphate + 3 H(+) [RHEA:15805]
Step 2 of 2: biotin synthase (EC 2.8.1.6). Genes: bioB (MPP7335_03669, A0A375YLJ5)
  (4R,5S)-dethiobiotin + (sulfur carrier)-SH + 2 reduced [2Fe-2S]-[ferredoxin] + 2 S-adenosyl-L-methionine = (sulfur carrier)-H + biotin + 2 5'-deoxyadenosine + 2 L-methionine + 2 oxidized [2Fe-2S]-[ferredoxin] [RHEA:22060]
